Fatty acid degradation - Martelella mediterranea
KEGG pathway mmed00071
Organism: Martelella mediterranea (Prokaryotes > Bacteria > Alphaproteobacteria > Martelella)
Projected from a reference pathway through KEGG orthologs, so not all of it need apply to this organism.
Class: Metabolism > Lipid metabolism

Reactions
- (S)-3-Hydroxyhexadecanoyl-CoA <=> 3-Oxopalmitoyl-CoA. (S)-3-Hydroxyhexadecanoyl-CoA + NAD+ <=> 3-Oxopalmitoyl-CoA + NADH + H+ (R04737, EC 1.1.1.35). Catalysed by 3-hydroxyacyl-CoA dehydrogenase: fadB_2 (Mame_00430), fadN_1 (Mame_00509), fadB_4 (Mame_01854), fadB_5 (Mame_03722), fadB_6 (Mame_04557), fadN_2 (Mame_04628).
- 3-Oxopalmitoyl-CoA <=> Tetradecanoyl-CoA + Acetyl-CoA. Tetradecanoyl-CoA + Acetyl-CoA <=> CoA + 3-Oxopalmitoyl-CoA (R03991, EC 2.3.1.16). Catalysed by acetyl-CoA acyltransferase: fadA_1 (Mame_00508), fadA_2 (Mame_01580), fadA_3 (Mame_04629).
- (S)-3-Hydroxytetradecanoyl-CoA <=> 3-Oxotetradecanoyl-CoA. (S)-3-Hydroxytetradecanoyl-CoA + NAD+ <=> 3-Oxotetradecanoyl-CoA + NADH (R04739, EC 1.1.1.35). Catalysed by 3-hydroxyacyl-CoA dehydrogenase: fadB_2, fadN_1, fadB_4, fadB_5, fadB_6, fadN_2.
- 3-Oxotetradecanoyl-CoA <=> Lauroyl-CoA + Acetyl-CoA. Lauroyl-CoA + Acetyl-CoA <=> CoA + 3-Oxotetradecanoyl-CoA (R03858, EC 2.3.1.16). Catalysed by acetyl-CoA acyltransferase: fadA_1, fadA_2, fadA_3.
- (S)-3-Hydroxydodecanoyl-CoA <=> 3-Oxododecanoyl-CoA. (S)-3-Hydroxydodecanoyl-CoA + NAD+ <=> 3-Oxododecanoyl-CoA + NADH + H+ (R04741, EC 1.1.1.35). Catalysed by 3-hydroxyacyl-CoA dehydrogenase: fadB_2, fadN_1, fadB_4, fadB_5, fadB_6, fadN_2.
- 3-Oxododecanoyl-CoA <=> Decanoyl-CoA + Acetyl-CoA. Decanoyl-CoA + Acetyl-CoA <=> CoA + 3-Oxododecanoyl-CoA (R04742, EC 2.3.1.16). Catalysed by acetyl-CoA acyltransferase: fadA_1, fadA_2, fadA_3.
- (S)-Hydroxydecanoyl-CoA <=> 3-Oxodecanoyl-CoA. (S)-Hydroxydecanoyl-CoA + NAD+ <=> 3-Oxodecanoyl-CoA + NADH + H+ (R04743, EC 1.1.1.35). Catalysed by 3-hydroxyacyl-CoA dehydrogenase: fadB_2, fadN_1, fadB_4, fadB_5, fadB_6, fadN_2.
- 3-Oxodecanoyl-CoA <=> Octanoyl-CoA + Acetyl-CoA. Octanoyl-CoA + Acetyl-CoA <=> CoA + 3-Oxodecanoyl-CoA (R03778, EC 2.3.1.16). Catalysed by acetyl-CoA acyltransferase: fadA_1, fadA_2, fadA_3.
- (S)-3-Hydroxyoctanoyl-CoA <=> 3-Oxooctanoyl-CoA. (S)-3-Hydroxyoctanoyl-CoA + NAD+ <=> 3-Oxooctanoyl-CoA + NADH + H+ (R04745, EC 1.1.1.35). Catalysed by 3-hydroxyacyl-CoA dehydrogenase: fadB_2, fadN_1, fadB_4, fadB_5, fadB_6, fadN_2.
- 3-Oxooctanoyl-CoA <=> Hexanoyl-CoA + Acetyl-CoA. Hexanoyl-CoA + Acetyl-CoA <=> CoA + 3-Oxooctanoyl-CoA (R04747, EC 2.3.1.16). Catalysed by acetyl-CoA acyltransferase: fadA_1, fadA_2, fadA_3.
- (S)-Hydroxyhexanoyl-CoA <=> 3-Oxohexanoyl-CoA. (S)-Hydroxyhexanoyl-CoA + NAD+ <=> 3-Oxohexanoyl-CoA + NADH + H+ (R04748, EC 1.1.1.35). Catalysed by 3-hydroxyacyl-CoA dehydrogenase: fadB_2, fadN_1, fadB_4, fadB_5, fadB_6, fadN_2.
- 3-Oxohexanoyl-CoA <=> Butanoyl-CoA + Acetyl-CoA. Acetyl-CoA + Butanoyl-CoA <=> CoA + 3-Oxohexanoyl-CoA (R01177, EC 2.3.1.16, 2.3.1.9). Catalysed by acetyl-CoA C-acetyltransferase: thlA (Mame_00506), phbA_1 (Mame_00888), phbA_2 (Mame_03031), Mame_03782, fadA_1, fadA_2; acetyl-CoA acyltransferase: fadA_1, fadA_2, fadA_3.
- (S)-3-Hydroxybutanoyl-CoA <=> Acetoacetyl-CoA. (S)-3-Hydroxybutanoyl-CoA + NAD+ <=> Acetoacetyl-CoA + NADH + H+ (R01975, EC 1.1.1.35). Catalysed by 3-hydroxyacyl-CoA dehydrogenase: fadB_2, fadN_1, fadB_4, fadB_5, fadB_6, fadN_2.
- Acetoacetyl-CoA <=> Acetyl-CoA. 2 Acetyl-CoA <=> CoA + Acetoacetyl-CoA (R00238, EC 2.3.1.16, 2.3.1.9). Catalysed by acetyl-CoA C-acetyltransferase: thlA, phbA_1, phbA_2, Mame_03782, fadA_1, fadA_2; acetyl-CoA acyltransferase: fadA_1, fadA_2, fadA_3.
- Hexadecanoic acid <=> Palmitoyl-CoA. ATP + Hexadecanoic acid + CoA <=> AMP + Palmitoyl-CoA + Diphosphate (R01280, EC 6.2.1.3). Catalysed by long-chain-fatty-acid---CoA ligase: fadD (Mame_04631).
- Glutaryl-CoA => Crotonoyl-CoA. Glutaryl-CoA + FAD <=> FADH2 + Crotonoyl-CoA + CO2 (R02487, EC 1.3.8.6). Catalysed by glutaryl-CoA dehydrogenase: acdA_2 (Mame_01541), mmgC_4 (Mame_01855).
- Primary alcohol <=> Aldehyde. Primary alcohol + NAD+ <=> Aldehyde + NADH + H+ (R00623, EC 1.1.1.1). Catalysed by S-(hydroxymethyl)glutathione dehydrogenase / alcohol dehydrogenase: flhA (Mame_02773); alcohol dehydrogenase, propanol-preferring: adhT (Mame_01110), Mame_01787, Mame_02831.
- Aldehyde <=> Fatty acid. Aldehyde + NAD+ + H2O <=> Fatty acid + NADH + H+ (R00631, EC 1.2.1.3). Catalysed by aldehyde dehydrogenase (NAD+): ald_1 (Mame_00824), ald_2 (Mame_00936), ald_3 (Mame_01416).
- Oxidized rubredoxin => Reduced rubredoxin. 2 Reduced rubredoxin + NAD+ + H+ <=> 2 Oxidized rubredoxin + NADH (R02000, EC 1.18.1.3). Catalysed by 3-phenylpropionate/trans-cinnamate dioxygenase ferredoxin reductase component: thcD (Mame_03831).

Modules complete in this genome
- beta-Oxidation, acyl-CoA synthesis (M00086)
